Carbohydrates and related molecules in Phaeodactylibacter xiamenensis KD52
Subsystem of EMBL GEMs Phaeodactylibacter xiamenensis KD52, a genome-scale metabolic model of Phaeodactylibacter xiamenensis KD52. It holds 6 reactions and 4 genes.
The model file names no subsystems; reactions are grouped by the subsystem or pathway that their identifiers have in BiGG, VMH, KEGG or MetaCyc, so a group may be only a fragment of its pathway.

1. Aldehyde dehydrogenase  propanal  NAD
   H2O + Nicotinamide adenine dinucleotide + Propanal -> 2 H+ + Nicotinamide adenine dinucleotide - reduced + Propionate (n-C3:0)  (cytosol)
   Genes: WP_044217448.1 or WP_044229207.1

2. Aldehyde dehydrogenase  aminoacetaldehyde  NAD
   H2O + Nicotinamide adenine dinucleotide + Aminoacetaldehyde -> Glycine + H+ + Nicotinamide adenine dinucleotide - reduced  (cytosol)
   Genes: WP_044217448.1 or WP_044229207.1

3. Aldehyde dehydrogenase  hexanal  NAD, EC 1.2.1.3, 1.2.1.36, 1.2.1.48
   H2O + Nicotinamide adenine dinucleotide + Hexanal -> 2 H+ + Hexanoate (n-C6:0) + Nicotinamide adenine dinucleotide - reduced  (cytosol)
   Genes: WP_044217448.1 or WP_044229207.1

4. Alpha N arabinofuranosidase
   3 H2O + Alpha L Arabinan -> 3 L-Arabinose  (extracellular space)
   Genes: WP_044216435.1

5. Methyl cis aconitase
   2-Methylcitrate <-> Methylisocitrate  (cytosol)

6. B phosphoglucomutase, EC 5.4.2.6
   Beta D glucose 6 phosphate <-> Beta D Glucose 1 phosphate  (cytosol)
   Genes: pgmB [WP_044228388_1]